Organism: Bartonella birtlesii LL-WM9. Proteins placed by automatic annotation (unreviewed entries).

Member: chorismate lyase (EC 4.1.3.40). Genes: ubiC (ME7_01290, J0PXL2)
  chorismate = 4-hydroxybenzoate + pyruvate [RHEA:16505]
Member: 4-hydroxybenzoate polyprenyltransferase (EC 2.5.1.39). Genes: ubiA (ME7_00253, J1J2G4)
  all-trans-octaprenyl diphosphate + 4-hydroxybenzoate = 4-hydroxy-3-(all-trans-octaprenyl)benzoate + diphosphate [RHEA:27782]
Member: 2-methoxy-6-polyprenyl-1,4-benzoquinol methylase (EC 2.1.1.201); demethylmenaquinone methyltransferase (EC 2.1.1.163). Genes: ubiE (ME7_01080, J0PU63)
  a 2-methoxy-6-(all-trans-polyprenyl)benzene-1,4-diol + S-adenosyl-L-methionine = a 5-methoxy-2-methyl-3-(all-trans-polyprenyl)benzene-1,4-diol + S-adenosyl-L-homocysteine + H(+) [RHEA:28286]
  a 2-demethylmenaquinol + S-adenosyl-L-methionine = a menaquinol + S-adenosyl-L-homocysteine + H(+) [RHEA:42640]
Member: 3-demethylubiquinol 3-O-methyltransferase (EC 2.1.1.64); 2-polyprenyl-6-hydroxyphenol methylase (EC 2.1.1.222). Genes: ubiG (ME7_00517, J1J0I6)
  a 3-demethylubiquinol + S-adenosyl-L-methionine = a ubiquinol + S-adenosyl-L-homocysteine + H(+) [RHEA:44380]
  a 3-(all-trans-polyprenyl)benzene-1,2-diol + S-adenosyl-L-methionine = a 2-methoxy-6-(all-trans-polyprenyl)phenol + S-adenosyl-L-homocysteine + H(+) [RHEA:31411]
Other members. Genes: ME7_00945 (J0PV03), ME7_01079 (J1IXV8), ME7_00727 (J1IZ48)

Pathway: ubiquinone biosynthesis (cofactor biosynthesis) in Bartonella birtlesii LL-WM9.
